A KEGG organism pathway
Organism: Pasteurella dagmatis (Prokaryotes > Bacteria > other Gammaproteobacteria > Pasteurella)
Genes are placed on KEGG's reference pathway by orthology. The organism may not use every step.

Reaction sequence 1:
Step 1: Phosphatidate => CDP-diacylglycerol. CTP + Phosphatidate <=> Diphosphate + CDP-diacylglycerol (R01799, EC 2.7.7.41). Catalysed by phosphatidate cytidylyltransferase: ynbB (4362423_01386), cdsA (4362423_01398).
Step 2: CDP-diacylglycerol => Phosphatidylserine. CDP-diacylglycerol + L-Serine <=> CMP + Phosphatidylserine (R01800, EC 2.7.8.8). Catalysed by CDP-diacylglycerol---serine O-phosphatidyltransferase: pssA (4362423_02007).
Step 3: Phosphatidylserine => Phosphatidylethanolamine. Phosphatidylserine <=> Phosphatidylethanolamine + CO2 (R02055, EC 4.1.1.65). Catalysed by phosphatidylserine decarboxylase: psd (4362423_00057).

Further reactions:
1,2-Diacyl-sn-glycerol => Phosphatidate. ATP + 1,2-Diacyl-sn-glycerol <=> ADP + Phosphatidate (R02240, EC 2.7.1.107). Catalysed by diacylglycerol kinase (ATP): dgkA (4362423_01493).
Phosphatidylcholine => 1-Acyl-sn-glycero-3-phosphocholine. Phosphatidylcholine + H2O <=> 1-Acyl-sn-glycero-3-phosphocholine + Fatty acid (R01315, EC 3.1.1.4). Catalysed by phospholipase A1/A2: pldA (4362423_01446).
Phosphatidylcholine => 2-Acyl-sn-glycero-3-phosphocholine. Phosphatidylcholine + H2O <=> 2-Acyl-sn-glycero-3-phosphocholine + Fatty acid (R01316, EC 3.1.1.32). Catalysed by phospholipase A1/A2: pldA.
sn-Glycero-3-phosphocholine => sn-Glycerol 3-phosphate + Choline. sn-Glycero-3-phosphocholine + H2O <=> Choline + sn-Glycerol 3-phosphate (R01030, EC 3.1.4.46). Catalysed by glycerophosphoryl diester phosphodiesterase: glpQ (4362423_01787).
sn-Glycerol 3-phosphate <=> Glycerone phosphate. sn-Glycerol 3-phosphate + NAD+ <=> Glycerone phosphate + NADH + H+ (R00842, EC 1.1.1.94). Catalysed by glycerol-3-phosphate dehydrogenase (NAD(P)+): gpsA (4362423_01745).
1-Acyl-sn-glycerol 3-phosphate => Phosphatidate. Phosphatidate + CoA <=> 1-Acyl-sn-glycerol 3-phosphate + Acyl-CoA (R02241, EC 2.3.1.51). Catalysed by 1-acyl-sn-glycerol-3-phosphate acyltransferase: plsC (4362423_00399).
sn-Glycerol 3-phosphate <=> Glycerone phosphate. sn-Glycerol 3-phosphate + NADP+ <=> Glycerone phosphate + NADPH + H+ (R00844, EC 1.1.1.94). Catalysed by glycerol-3-phosphate dehydrogenase (NAD(P)+): gpsA.
sn-Glycerol 3-phosphate <=> Glycerone phosphate. sn-Glycerol 3-phosphate + FAD <=> Glycerone phosphate + FADH2 (R00848, EC 1.1.5.3). Catalysed by glycerol-3-phosphate dehydrogenase: glpA (4362423_01790); glycerol-3-phosphate dehydrogenase subunit B: glpB (4362423_01791); glycerol-3-phosphate dehydrogenase subunit C: glpC (4362423_01792).
sn-Glycerol 3-phosphate => 1-Acyl-sn-glycerol 3-phosphate. sn-Glycerol 3-phosphate + Acyl-CoA <=> 1-Acyl-sn-glycerol 3-phosphate + CoA (R00851, EC 2.3.1.15). Catalysed by glycerol-3-phosphate O-acyltransferase: plsB (4362423_02125).
sn-Glycerol 3-phosphate => 1-Acyl-sn-glycerol 3-phosphate. Acyl phosphate + sn-Glycerol 3-phosphate <=> 1-Acyl-sn-glycerol 3-phosphate + Orthophosphate (R12241, EC 2.3.1.275). Catalysed by acyl phosphate:glycerol-3-phosphate acyltransferase: plsY (4362423_02057).
Phosphatidylserine => 2-Acyl-sn-glycero-3-phosphoserine. Phosphatidylserine + H2O <=> 2-Acyl-sn-glycero-3-phosphoserine + Fatty acid (R04034, EC 3.1.1.32). Catalysed by phospholipase A1/A2: pldA.
Phosphatidylethanolamine => 1-Acyl-sn-glycero-3-phosphoethanolamine. Phosphatidylethanolamine + H2O <=> 1-Acyl-sn-glycero-3-phosphoethanolamine + Fatty acid (R02053, EC 3.1.1.4). Catalysed by phospholipase A1/A2: pldA.
sn-Glycero-3-phosphoethanolamine => Ethanolamine + sn-Glycerol 3-phosphate. sn-Glycero-3-phosphoethanolamine + H2O <=> Ethanolamine + sn-Glycerol 3-phosphate (R01470, EC 3.1.4.46). Catalysed by glycerophosphoryl diester phosphodiesterase: glpQ.
Phosphatidylethanolamine => 2-Acyl-sn-glycero-3-phosphoethanolamine. Phosphatidylethanolamine + H2O <=> 2-Acyl-sn-glycero-3-phosphoethanolamine + Fatty acid (R02054, EC 3.1.1.32). Catalysed by phospholipase A1/A2: pldA.
CDP-diacylglycerol => Phosphatidylglycerophosphate. CDP-diacylglycerol + sn-Glycerol 3-phosphate <=> CMP + Phosphatidylglycerophosphate (R01801, EC 2.7.8.5). Catalysed by CDP-diacylglycerol---glycerol-3-phosphate 3-phosphatidyltransferase: pgsA (4362423_01050).
Phosphatidylglycerophosphate => Phosphatidylglycerol. Phosphatidylglycerophosphate + H2O <=> Phosphatidylglycerol + Orthophosphate (R02029, EC 3.1.3.27). Catalysed by phosphatidylglycerophosphatase A: pgpA (4362423_00634); phosphatidylglycerophosphatase B: pgpB (4362423_00990).

Other genes on the map:
pldB (4362423_01660): lysophospholipase L2 [K01048; EC 3.1.1.5]

Name of this pathway: Glycerophospholipid metabolism - Pasteurella dagmatis
KEGG pathway pdag00564
Class: Metabolism > Lipid metabolism

Modules complete in this genome:
Phosphatidylethanolamine (PE) biosynthesis, PA => PS => PE (M00093)
